Organism: Cucumis sativus L.
Source: MapMan bin assignment (PLAZA 5.0)

Genes assigned to this bin (7):
CsaV3_6G040150 CsaV3_3G035090 CsaV3_1G014270 CsaV3_1G014090 CsaV3_1G014110 CsaV3_6G017150 CsaV3_1G014160

MapMan bin: Chromatin organisation > chromatin structure > DNA wrapping > histone (H2B)
Identifier: 12.1.1.2
Parent bin: Chromatin organisation > chromatin structure > DNA wrapping
